Organism: Croceibacter atlanticus HTCC2559, genome GCF_000196315.1 (Bacteroidota); 15 of 20 orthologous groups of one pathway present.

- PurF, Glutamine phosphoribosylpyrophosphate amidotransferase (COG0034; EC 2.4.2.14): CA2559_RS03180 (WP_013186399.1, 632 aa)
- PurD, Phosphoribosylamine-glycine ligase (COG0151; EC 6.3.4.13): CA2559_RS02990 (WP_013186361.1, 427 aa)
- PurN, Folate-dependent phosphoribosylglycinamide formyltransferase (COG0299; EC 2.1.2.2): CA2559_RS03165 (WP_041240887.1, 202 aa)
- PurL1, Phosphoribosylformylglycinamidine (FGAM) synthase, synthetase domain (COG0046; EC 6.3.5.3): CA2559_RS06210 (WP_041240935.1, 1223 aa)
- PurL2, Phosphoribosylformylglycinamidine (FGAM) synthase, glutamine amidotransferase domain (COG0047; EC 6.3.5.3): CA2559_RS06210 (WP_041240935.1, 1223 aa)
- PurM, Phosphoribosylaminoimidazole (AIR) synthetase (COG0150; EC 6.3.3.1): CA2559_RS13435 (WP_013188464.1, 393 aa)
- PurK, Phosphoribosylaminoimidazole carboxylase (NCAIR synthetase) (COG0026; EC 6.3.4.18): CA2559_RS05605 (WP_013186877.1, 385 aa)
- PurE, Phosphoribosylcarboxyaminoimidazole (NCAIR) mutase (COG0041; EC 5.4.99.18): CA2559_RS05600 (WP_013186876.1, 163 aa)
- PurC, Phosphoribosylaminoimidazole-succinocarboxamide (SAICAR) synthase (COG0152; EC 6.3.2.6): CA2559_RS08295 (WP_013187422.1, 316 aa)
- PurB, Adenylosuccinate lyase (COG0015; EC 4.3.2.2): CA2559_RS06230 (WP_013187003.1, 445 aa)
- PurH, Phosphoribosylaminoimidazolecarboxamide formyltransferase (AICAR transformylase) (COG0138; EC 2.1.2.3): CA2559_RS00560 (WP_013185882.1, 510 aa)
- PurA, Adenylosuccinate synthase (COG0104; EC 6.3.4.4): CA2559_RS08675 (WP_013187498.1, 423 aa)
- GuaB, IMP dehydrogenase/GMP reductase (COG0516; EC 1.1.1.205): CA2559_RS08405 (WP_013187444.1, 490 aa)
- GuaA1, GMP synthase, glutamine amidotransferase domain (COG0518; EC 6.3.5.2): CA2559_RS01015 (WP_013185970.1, 509 aa)
- GuaA2, GMP synthase, PP-ATPase domain/subunit (COG0519; EC 6.3.5.2): CA2559_RS01015 (WP_013185970.1, 509 aa)
Not found in this genome: PurT (COG0027), PurU (COG0788), PurS (COG1828), PurP (COG1759), PurO (COG3363)

Pathway or system: Purine biosynthesis.
